Organism: Chitinophaga lutea. Proteins placed by automatic annotation (unreviewed entries).

Member: ribonucleoside-diphosphate reductase (EC 1.17.4.1). Genes: EGT74_01625 (A0A3N4PTX9), EGT74_01620 (A0A3N4PUF7)
  a 2'-deoxyribonucleoside 5'-diphosphate + [thioredoxin]-disulfide + H2O = a ribonucleoside 5'-diphosphate + [thioredoxin]-dithiol [RHEA:23252]

Pathway: DNA replication (genetic information processing) in Chitinophaga lutea.
